Viral life cycle - HIV-1 - Microlunatus phosphovorus
KEGG pathway mph03250
Organism: Microlunatus phosphovorus (Prokaryotes > Bacteria > Actinomycetota > Microlunatus)
Genes are placed on KEGG's reference pathway by orthology. The organism may not use every step.
Class: Genetic Information Processing > Information processing in viruses

## Genes
  MLP_41770: peptidyl-prolyl cis-trans isomerase [K03767; EC 5.2.1.8]
